Receptor: F2RL1
Organism: Bos taurus
Protein name: Proteinase-activated receptor 2

Ligands in cell-cell communication lists:
- F2 (Prothrombin): listed by ConnectomeDB2025; inferred from the human pair; PMID 10978167
- PLG (Plasminogen): listed by ConnectomeDB2025; inferred from the human pair; PMID 10978167
- TPSB2: listed by ConnectomeDB2025; inferred from the human pair; PMID 9020112